Pantothenate/CoA biosynthesis in Fructilactobacillus sanfranciscensis LS451

Genome GCF_009496975.1 (Bacilli); 4 of 13 orthologous groups present.

- CoaA, Pantothenate kinase (COG1072; EC 2.7.1.33): LS451_RS01570 (WP_056957710.1, 304 aa)
- CoaBC, Phosphopantothenoylcysteine synthetase (COG0452; EC 4.1.1.36;EC 6.3.2.5): LS451_RS03375 (WP_056957592.1, 411 aa)
- CoaD, Phosphopantetheine adenylyltransferase (COG0669; EC 2.7.7.3): LS451_RS05045 (WP_056957525.1, 166 aa)
- CoaE, Dephospho-CoA kinase (COG0237; EC 2.7.1.24): LS451_RS03110 (WP_153198632.1, 166 aa)
Not found in this genome: PanB (COG0413), PanE (COG1893), PanD (COG0853), GadA (COG0076), PanC (COG0414), aPPS (COG1701), PanK (COG5146), PoK (COG1829), CAB4 (COG1019)
